Ligand: ADM2
Organism: Equus caballus

Receptors in cell-cell communication lists:
CALCRL: listed by ConnectomeDB2025; inferred from the human pair; PMID 14615490
RAMP1: listed by ConnectomeDB2025; inferred from the human pair; PMID 30139742
RAMP2: listed by ConnectomeDB2025; inferred from the human pair; PMID 30139742
RAMP3: listed by ConnectomeDB2025; inferred from the human pair; PMID 30139742